Organism: Campylobacter rectus RM3267. Proteins placed by automatic annotation (unreviewed entries).

Sub-pathway: 2-hydroxy-3-oxobutyl phosphate from D-ribulose 5-phosphate
Step 1 of 1: 3,4-dihydroxy-2-butanone-4-phosphate synthase (EC 4.1.99.12). Genes: ribB (CAMRE0001_2493, B9D5C9)
  D-ribulose 5-phosphate = (2S)-2-hydroxy-3-oxobutyl phosphate + formate + H(+) [RHEA:18457]

Sub-pathway: 5-amino-6-(D-ribitylamino)uracil from GTP
Step 1 of 4: GTP cyclohydrolase II (EC 3.5.4.25). Genes: ribA (CAMRE0001_1596, B9CZ23)
  GTP + 4 H2O = 2,5-diamino-6-hydroxy-4-(5-phosphoribosylamino)-pyrimidine + formate + 2 phosphate + 3 H(+) [RHEA:23704]

Sub-pathway: riboflavin from 2-hydroxy-3-oxobutyl phosphate and 5-amino-6-(D-ribitylamino)uracil
Step 1 of 2: 6,7-dimethyl-8-ribityllumazine synthase (EC 2.5.1.78). Genes: ribH (CAMRE0001_2284, B9D5B0)
  (2S)-2-hydroxy-3-oxobutyl phosphate + 5-amino-6-(D-ribitylamino)uracil = 6,7-dimethyl-8-(1-D-ribityl)lumazine + phosphate + 2 H2O + H(+) [RHEA:26152]

Not placed at a step:
Other members. Genes: ribD (CAMRE0001_1119, B9D5K8)

Pathway: riboflavin biosynthesis (cofactor biosynthesis) in Campylobacter rectus RM3267.
